Streptomycin biosynthesis - Mycolicibacter sinensis
KEGG pathway mjd00521
Organism: Mycolicibacter sinensis (Prokaryotes > Bacteria > Actinomycetota > Mycolicibacter)
Projected from a reference pathway through KEGG orthologs, so not all of it need apply to this organism.
Class: Metabolism > Biosynthesis of other secondary metabolites

[dTDP-L-Rha biosynthesis, Glc-1P => dTDP-L-Rha (module M00793, complete in this genome)]
1. D-Glucose 1-phosphate => dTDP-glucose. dTTP + D-Glucose 1-phosphate <=> Diphosphate + dTDP-glucose (R02328, EC 2.7.7.24). Catalysed by glucose-1-phosphate thymidylyltransferase: rmlA (JDM601_0327).
2. dTDP-glucose => dTDP-4-oxo-6-deoxy-D-glucose. dTDP-glucose <=> dTDP-4-oxo-6-deoxy-D-glucose + H2O (R06513, EC 4.2.1.46). Catalysed by dTDP-glucose 4,6-dehydratase: rmlB (JDM601_3287).
3. dTDP-4-oxo-6-deoxy-D-glucose <=> dTDP-4-dehydro-beta-L-rhamnose (R06514, EC 5.1.3.13). Catalysed by dTDP-4-dehydrorhamnose 3,5-epimerase: rmlC (JDM601_3288).
4. dTDP-4-dehydro-beta-L-rhamnose => dTDP-L-rhamnose. dTDP-L-rhamnose + NADP+ <=> dTDP-4-dehydro-beta-L-rhamnose + NADPH + H+ (R02777, EC 1.1.1.133). Catalysed by dTDP-4-dehydrorhamnose reductase: rmlD (JDM601_3017).

[Further reactions]
D-Glucose 6-phosphate <=> 1D-myo-Inositol 3-phosphate (R07324, EC 5.5.1.4). Catalysed by myo-inositol-1-phosphate synthase: ino1 (JDM601_4315).
1D-myo-Inositol 3-phosphate => myo-Inositol. 1D-myo-Inositol 3-phosphate + H2O <=> myo-Inositol + Orthophosphate (R01187, EC 3.1.3.25). Catalysed by myo-inositol-1(or 4)-monophosphatase: suhB (JDM601_0231), impA (JDM601_2142).
D-Glucose => D-Glucose 6-phosphate. ATP + D-Glucose <=> ADP + D-Glucose 6-phosphate (R00299, EC 2.7.1.2). Catalysed by glucokinase: JDM601_0673.

[Modules complete in this genome]
dTDP-L-Rha biosynthesis, Glc-1P => dTDP-L-Rha (M00793)
